LPS lipid A biosynthesis in Amphritea japonica ATCC BAA-1530

Class: Bacterial outer membrane biogenesis. Proteins placed by automatic annotation (unreviewed entries).

Member: UDP-N-acetylglucosamine diphosphorylase (EC 2.7.7.23); glucosamine-1-phosphate N-acetyltransferase (EC 2.3.1.157). Genes: glmU (AMJAP_3355, A0A7R6SU41)
  N-acetyl-alpha-D-glucosamine 1-phosphate + UTP + H(+) = UDP-N-acetyl-alpha-D-glucosamine + diphosphate [RHEA:13509]
  alpha-D-glucosamine 1-phosphate + acetyl-CoA = N-acetyl-alpha-D-glucosamine 1-phosphate + CoA + H(+) [RHEA:13725]
Member: UDP-3-O-(3-hydroxymyristoyl)glucosamine N-acyltransferase (EC 2.3.1.191). Genes: lpxD (AMJAP_0482, A0A7R6SRD7)
  a UDP-3-O-[(3R)-3-hydroxyacyl]-alpha-D-glucosamine + a (3R)-hydroxyacyl-[ACP] = a UDP-2-N,3-O-bis[(3R)-3-hydroxyacyl]-alpha-D-glucosamine + holo-[ACP] + H(+) [RHEA:53836]
Member: lipid-A-disaccharide synthase (EC 2.4.1.182). Genes: lpxB (AMJAP_0485, A0A7R6P1E6)
  a lipid X + a UDP-2-N,3-O-bis[(3R)-3-hydroxyacyl]-alpha-D-glucosamine = a lipid A disaccharide + UDP + H(+) [RHEA:67828]
